L-Carnitine Degradation I (SMP0122226, PW123534)

Organism: Pseudomonas aeruginosa
Category: Metabolic

Description:
L-Carnitine can stimulate anaerobic growth of E.coli when exogenous electron acceptors (i.e. nitrate, etc.) are absent. During anaerobic growth, E.coli can reduce L-carnitine to γ-butyrobetaine by CoA-linked intermediates when carbon and nitrogen are present in the system. Therefore, L-carnitine may act as external electron acceptor for anaerobic growth as well as generation of an osmoprotectant for cell.

Reactions:
1. Coenzyme A + L-Carnitine + Adenosine triphosphate => L-Carnitinyl-CoA + Adenosine monophosphate + diphosphate; EC 6.2.1.-
2. L-Carnitinyl-CoA => Crotonobetainyl-CoA + Water; catalysed by Fatty acid oxidation complex subunit alpha (fadB); EC 4.2.1.149
3. Crotonobetainyl-CoA + reduced electron acceptor => γ-Butyrobetainyl-CoA + oxidized electron acceptor; EC 1.3.99.-
4. γ-Butyrobetainyl-CoA + L-Carnitine => L-Carnitinyl-CoA + 3-Dehydroxycarnitine; catalysed by γ-butyrobetainyl-CoA:carnitine CoA transferase; EC 2.8.3.21

Proteins:
Fatty acid oxidation complex subunit alpha (fadB, A6V382)

Metabolites:
3-Dehydroxycarnitine; Adenosine monophosphate; Adenosine triphosphate; Coenzyme A; Crotonobetainyl-CoA; L-Carnitine; L-Carnitinyl-CoA; Water; diphosphate; oxidized electron acceptor; reduced electron acceptor; γ-Butyrobetainyl-CoA